EMBL GEMs Caulobacter henricii CF287: Folate Metabolism
Organism: Caulobacter henricii CF287
12 reactions and 8 genes.
The model file names no subsystems; reactions are grouped by the subsystem or pathway that their identifiers have in BiGG, VMH, KEGG or MetaCyc, so a group may be only a fragment of its pathway.

1. Alkaline phosphatase  Dihydroneopterin, EC 3.1.3.1
   2-Amino-4-hydroxy-6-(erythro-1,2,3-trihydroxypropyl)dihydropteridine triphosphate + 3 H2O -> Dihydroneopterin + 2 H+ + 3 Phosphate  (cytosol)
   Genes: WP_035079400.1

2. Glycolaldehyde dehydrogenase, EC 1.2.1.21
   Glycolaldehyde + H2O + Nicotinamide adenine dinucleotide -> Glycolate + 2 H+ + Nicotinamide adenine dinucleotide - reduced  (cytosol)

3. 2-amino-4-hydroxy-6-hydroxymethyldihydropteridine diphosphokinase
   ATP + 2 Amino 4 hydroxy 6 hydroxymethyl 7 8 dihydropteridine -> AMP + H+ + 2 Amino 4 hydroxy 6 hydroxymethyl 7 8 dihydropteridine diphosphate  (cytosol)
   Genes: WP_035080151.1

4. Dihydropteroate synthase, EC 2.5.1.15
   4-Aminobenzoate + 2 Amino 4 hydroxy 6 hydroxymethyl 7 8 dihydropteridine diphosphate -> Dihydropteroate + Diphosphate  (cytosol)
   Genes: WP_035071517.1 or WP_035080151.1

5. Methylenetetrahydrofolate dehydrogenase (NADP), EC 1.5.1.5
   5,10-Methylenetetrahydrofolate + Nicotinamide adenine dinucleotide phosphate <-> 5,10-Methenyltetrahydrofolate + Nicotinamide adenine dinucleotide phosphate - reduced  (cytosol)
   Genes: WP_035080087.1

6. Methenyltetrahydrofolate cyclohydrolase, EC 3.5.4.9
   H2O + 5,10-Methenyltetrahydrofolate <-> 10-Formyltetrahydrofolate + H+  (cytosol)
   Genes: WP_035080087.1

7. Formyltetrahydrofolate deformylase, EC 3.5.1.10
   10-Formyltetrahydrofolate + H2O -> Formate + H+ + 5,6,7,8-Tetrahydrofolate  (cytosol)
   Genes: WP_035072670.1

8. Tetrahydrofolate aminomethyltransferase, EC 2.1.2.10
   H2O + 5,10-Methenyltetrahydrofolate -> 5-Formyltetrahydrofolate + H+  (cytosol)
   Genes: WP_035079342.1

9. Aminomethyltransferase, EC 2.1.2.10
   5-Formyltetrahydrofolate + H+ -> H2O + 5,10-Methenyltetrahydrofolate  (cytosol)
   Genes: WP_035071551.1

10. 5 formethyltetrahydrofolate cyclo ligase, EC 6.3.3.2
   5-Formyltetrahydrofolate + ATP -> ADP + 5,10-Methenyltetrahydrofolate + Phosphate  (cytosol)
   Genes: WP_035071551.1

11. 5,10-methylenetetrahydrofolate reductase (NADH), EC 1.5.1.20
   2 H+ + 5,10-Methylenetetrahydrofolate + Nicotinamide adenine dinucleotide - reduced -> 5-Methyltetrahydrofolate + Nicotinamide adenine dinucleotide  (cytosol)
   Genes: WP_035070925.1

12. 5,10-methylenetetrahydrofolate reductase (NADH), EC 1.5.1.20
   H+ + 5,10-Methylenetetrahydrofolate + Nicotinamide adenine dinucleotide - reduced -> 5-Methyltetrahydrofolate + Nicotinamide adenine dinucleotide  (cytosol)
   Genes: WP_035070925.1

Genes: WP_035079400.1, WP_035071517.1, WP_035080151.1, WP_035071551.1, WP_035072670.1, WP_035080087.1, WP_035070925.1, WP_035079342.1